Tyrosine, Tryptophan, and Phenylalanine Metabolism in Anaerosporomusa subterranea RU4
Subsystem of EMBL GEMs Anaerosporomusa subterranea RU4, a genome-scale metabolic model of Anaerosporomusa subterranea RU4. It holds 20 reactions and 34 genes.
The model file names no subsystems; reactions are grouped by the subsystem or pathway that their identifiers have in BiGG, VMH, KEGG or MetaCyc, so a group may be only a fragment of its pathway.

- D-Erythrose 4-phosphate + H2O + Phosphoenolpyruvate => 2-Dehydro-3-deoxy-D-arabino-heptonate 7-phosphate + Phosphate in the cytosol. 3-deoxy-D-arabino-heptulosonate 7-phosphate synthetase (EC 2.5.1.54), encoded by WP_066237837.1.
- 2-Dehydro-3-deoxy-D-arabino-heptonate 7-phosphate => 3-Dehydroquinate + Phosphate in the cytosol. 3-dehydroquinate synthase (EC 4.2.3.4), encoded by WP_082816677.1.
- 3-Dehydroquinate => 3-Dehydroshikimate + H2O in the cytosol. 3-dehydroquinate dehydratase, irreversible (EC 4.2.1.10), encoded by WP_066237826.1 or WP_066243981.1 or WP_066244024.1.
- 3-Dehydroshikimate + H+ + NADPH <=> NADP+ + Shikimate in the cytosol. Shikimate dehydrogenase (EC 1.1.1.282), encoded by WP_082816676.1.
- ATP + Shikimate => ADP + H+ + Shikimate 5-phosphate in the cytosol. Shikimate kinase (EC 2.7.1.71), encoded by WP_082816678.1.
- Phosphoenolpyruvate + Shikimate 5-phosphate <=> 5-O-(1-Carboxyvinyl)-3-phosphoshikimate + Phosphate in the cytosol. 3-phosphoshikimate 1-carboxyvinyltransferase (EC 2.5.1.19), encoded by WP_066237843.1 or WP_066240224.1.
- 5-O-(1-Carboxyvinyl)-3-phosphoshikimate => Chorismate + Phosphate in the cytosol. Chorismate synthase (EC 4.2.3.5), encoded by WP_066237840.1.
- Chorismate + L-Glutamine => Anthranilate + L-Glutamate + H+ + Pyruvate in the cytosol. Anthranilate synthase (EC 4.1.3.27), encoded by WP_066237080.1 or WP_066243739.1 or (WP_066243737.1 and WP_066243739.1).
- Anthranilate + 5-Phospho-alpha-D-ribose 1-diphosphate => Diphosphate + N-(5-Phospho-D-ribosyl)anthranilate in the cytosol. Anthranilate phosphoribosyltransferase (EC 2.4.2.18), encoded by WP_066243739.1 or WP_066243742.1.
- N-(5-Phospho-D-ribosyl)anthranilate => 1-(2-Carboxyphenylamino)-1-deoxy-D-ribulose 5-phosphate in the cytosol. Phosphoribosylanthranilate isomerase (irreversible) (EC 5.3.1.24), encoded by WP_066243748.1.
- 1-(2-Carboxyphenylamino)-1-deoxy-D-ribulose 5-phosphate + H+ => C'-(3-Indolyl)-glycerol 3-phosphate + CO2 + H2O in the cytosol. Indole-3-glycerol-phosphate synthase (EC 4.1.1.48), encoded by WP_066243745.1.
- C'-(3-Indolyl)-glycerol 3-phosphate + L-Serine => Glyceraldehyde 3-phosphate + H2O + L-Tryptophan in the cytosol. Tryptophan synthase (indoleglycerol phosphate) (EC 4.2.1.20), encoded by WP_066243751.1 and WP_066243753.1.
- C'-(3-Indolyl)-glycerol 3-phosphate => Glyceraldehyde 3-phosphate + Indole in the cytosol. Tryptophan synthase (indoleglycerol phosphate) (EC 4.2.1.20), encoded by WP_066243753.1.
- Indole + L-Serine => H2O + L-Tryptophan in the cytosol. Tryptophan synthase (indole) (EC 4.2.1.20), encoded by WP_066243751.1.
- 2-Oxoglutarate + L-Phenylalanine <=> L-Glutamate + Phenylpyruvate in the cytosol. Phenylalanine transaminase (EC 2.6.1.9), encoded by WP_066239002.1 or WP_066241088.1 or WP_066243316.1 or WP_066244736.1 or WP_066244743.1 or WP_066244752.1 or WP_066244990.1 or WP_066245924.1 or WP_082816777.1.
- 2-Oxoglutarate + L-Tyrosine <=> 3-(4-Hydroxyphenyl)pyruvate + L-Glutamate in the cytosol. Tyrosine transaminase (EC 2.6.1.1, 2.6.1.5, 2.6.1.57), encoded by WP_066238299.1 or WP_066239002.1 or WP_066241088.1 or WP_066243316.1 or WP_066244736.1 or WP_066244743.1 or WP_066244752.1 or WP_066244990.1 or WP_082816777.1.
- CoA + Phenylpyruvate + Ferredoxin (oxidized form 4:2) <=> CO2 + H+ + Phenylacetyl-CoA + Ferredoxin (reduced form 4:2) in the cytosol. Indolepyruvate ferredoxin oxidoreductase (phenylpyvurate), encoded by WP_066239012.1 and WP_066239015.1 and WP_074431338.1 and WP_082816720.1.
- Chorismate => Prephenate in the cytosol. Chorismate mutase (EC 5.4.99.5), encoded by WP_066237837.1 or WP_066240486.1 or WP_066244518.1.
- NAD+ + Prephenate => 3-(4-Hydroxyphenyl)pyruvate + CO2 + NADH in the cytosol. Prephenate dehydrogenase (EC 1.3.1.12), encoded by WP_066240224.1.
- H+ + Prephenate => CO2 + H2O + Phenylpyruvate in the cytosol. Prephenate dehydratase (EC 4.2.1.91), encoded by WP_066244518.1.

Genes: WP_066243739.1, WP_066243742.1, WP_066237080.1, WP_066243737.1, WP_066237837.1, WP_066240486.1, WP_066244518.1, WP_066237840.1, WP_082816677.1, WP_066237826.1, WP_066243981.1, WP_066244024.1, WP_066243745.1, WP_066239012.1, WP_066239015.1, WP_074431338.1, WP_082816720.1, WP_066239002.1, WP_066241088.1, WP_066243316.1, WP_066244736.1, WP_066244743.1, WP_066244752.1, WP_066244990.1, WP_066245924.1, WP_082816777.1, WP_066240224.1, WP_066243748.1, WP_066237843.1, WP_082816676.1, WP_082816678.1, WP_066243751.1, WP_066243753.1, WP_066238299.1